L-histidine degradation into L-glutamate in Micromonospora acroterricola

Class: Amino-acid degradation. Proteins placed by automatic annotation (unreviewed entries).

Sub-pathway: N-formimidoyl-L-glutamate from L-histidine
Step 1 of 3: histidine ammonia-lyase (EC 4.3.1.3). Genes: hutH (DKT68_14665, A0A317D1B1)
  L-histidine = trans-urocanate + NH4(+) [RHEA:21232]
Step 2 of 3: urocanate hydratase (EC 4.2.1.49). Genes: hutU (DKT68_14685, A0A317D7Q3)
  4-imidazolone-5-propanoate = trans-urocanate + H2O [RHEA:13101]
Step 3 of 3: imidazolonepropionase (EC 3.5.2.7). Genes: hutI (DKT68_14670, A0A317D2Q9)
  4-imidazolone-5-propanoate + H2O = N-formimidoyl-L-glutamate [RHEA:23660]
